Ubiquinone and other terpenoid-quinone biosynthesis - Planococcus sp. Y42
KEGG pathway pmar00130
Organism: Planococcus sp. Y42 (Prokaryotes > Bacteria > Bacilli > Planococcus)
Derived from the reference map by orthology, which does not show that the pathway is active here.
Class: Metabolism > Metabolism of cofactors and vitamins

Ubiquinone (UQ), also called coenzyme Q, and plastoquinone (PQ) are electron carriers in oxidative phosphorylation and photosynthesis, respectively. The quinoid nucleus of ubiquinone is derived from the shikimate pathway; 4-hydroxybenzoate is directly formed from chorismate in bacteria, while it can be formed from either chorismate or tyrosine in yeast. The following biosynthesis of terpenoid moiety involves reactions of prenylation, decarboxylation, and three hydroxylations alternating with three methylations. The order of these reactions are somewhat different between bacteria and yeast. Phylloquinone (vitamin K1), menaquinone (vitamin K2), and tocopherol (vitamin E) are fat-soluble vitamins. Phylloquinone is a compound present in all photosynthetic plants serving as a cofactor for photosystem I-mediated electron transport. Menaquinone is an obligatory component of the electron-transfer pathway in bacteria.

Menaquinone biosynthesis, chorismate (+ polyprenyl-PP) => menaquinol (module M00116, complete in this genome):
(1) Chorismate <=> Isochorismate (R01717, EC 5.4.4.2). Catalysed by menaquinone-specific isochorismate synthase: B0X71_06365.
(2) Isochorismate => 2-Succinyl-5-enolpyruvyl-6-hydroxy-3-cyclohexene-1-carboxylate. Isochorismate + 2-Oxoglutarate <=> 2-Succinyl-5-enolpyruvyl-6-hydroxy-3-cyclohexene-1-carboxylate + CO2 (R08165, EC 2.2.1.9). Catalysed by 2-succinyl-5-enolpyruvyl-6-hydroxy-3-cyclohexene-1-carboxylate synthase: B0X71_06370.
(3) 2-Succinyl-5-enolpyruvyl-6-hydroxy-3-cyclohexene-1-carboxylate => (1R,6R)-6-Hydroxy-2-succinylcyclohexa-2,4-diene-1-carboxylate. 2-Succinyl-5-enolpyruvyl-6-hydroxy-3-cyclohexene-1-carboxylate <=> (1R,6R)-6-Hydroxy-2-succinylcyclohexa-2,4-diene-1-carboxylate + Pyruvate (R08166, EC 4.2.99.20). Catalysed by 2-succinyl-6-hydroxy-2,4-cyclohexadiene-1-carboxylate synthase: B0X71_06375.
(4) (1R,6R)-6-Hydroxy-2-succinylcyclohexa-2,4-diene-1-carboxylate => 2-Succinylbenzoate. 2-Succinylbenzoate + H2O <=> (1R,6R)-6-Hydroxy-2-succinylcyclohexa-2,4-diene-1-carboxylate (R04031, EC 4.2.1.113). Catalysed by o-succinylbenzoate synthase: B0X71_06390.
(5) 2-Succinylbenzoate => 2-Succinylbenzoyl-CoA. ATP + 2-Succinylbenzoate + CoA <=> AMP + Diphosphate + 2-Succinylbenzoyl-CoA (R04030, EC 6.2.1.26). Catalysed by o-succinylbenzoate---CoA ligase: B0X71_06385.
(6) 2-Succinylbenzoyl-CoA <=> 1,4-Dihydroxy-2-naphthoyl-CoA. 2-Succinylbenzoyl-CoA <=> 1,4-Dihydroxy-2-naphthoyl-CoA + H2O (R07263, EC 4.1.3.36). Catalysed by naphthoate synthase: B0X71_06380.
(7) 1,4-Dihydroxy-2-naphthoyl-CoA => 1,4-Dihydroxy-2-naphthoate. 1,4-Dihydroxy-2-naphthoyl-CoA + H2O <=> 1,4-Dihydroxy-2-naphthoate + CoA (R07262, EC 3.1.2.28). Catalysed by 1,4-dihydroxy-2-naphthoyl-CoA hydrolase: B0X71_01340.
(8) 1,4-Dihydroxy-2-naphthoate + all-trans-Polyprenyl diphosphate => Demethylmenaquinol. all-trans-Polyprenyl diphosphate + 1,4-Dihydroxy-2-naphthoate <=> Demethylmenaquinol + Diphosphate + CO2 (R10757, EC 2.5.1.74). Catalysed by 1,4-dihydroxy-2-naphthoate polyprenyltransferase: B0X71_06360.
(9) Demethylmenaquinol => Menaquinol. Demethylmenaquinol + S-Adenosyl-L-methionine <=> Menaquinol + S-Adenosyl-L-homocysteine (R09736, EC 2.1.1.163). Catalysed by demethylmenaquinone methyltransferase / 2-methoxy-6-polyprenyl-1,4-benzoquinol methylase: B0X71_11455.

Further reactions:
2-Methoxy-6-all-trans-polyprenyl-1,4-benzoquinol => 5-Methoxy-2-methyl-3-(all-trans-polyprenyl)benzene-1,4-diol. S-Adenosyl-L-methionine + 2-Methoxy-6-all-trans-polyprenyl-1,4-benzoquinol <=> S-Adenosyl-L-homocysteine + 5-Methoxy-2-methyl-3-(all-trans-polyprenyl)benzene-1,4-diol (R09737, EC 2.1.1.201). Catalysed by demethylmenaquinone methyltransferase / 2-methoxy-6-polyprenyl-1,4-benzoquinol methylase: B0X71_11455.
Phylloquinone => Phylloquinol. Phylloquinone + NADH + H+ <=> Phylloquinol + NAD+ (R03816, EC 1.6.5.2). Catalysed by NAD(P)H dehydrogenase (quinone): B0X71_02155, B0X71_19975, B0X71_08720; NAD(P)H dehydrogenase (quinone): B0X71_17845.
Menaquinone => Menaquinol. Menaquinone + H+ + NADH <=> Menaquinol + NAD+ (R02964, EC 1.6.5.2). Catalysed by NAD(P)H dehydrogenase (quinone): B0X71_02155, B0X71_19975, B0X71_08720; NAD(P)H dehydrogenase (quinone): B0X71_17845.
2-Polyprenyl-6-methoxy-1,4-benzoquinone + S-Adenosyl-L-methionine <=> 2-Polyprenyl-3-methyl-6-methoxy-1,4-benzoquinone + S-Adenosyl-L-homocysteine (R08774). Catalysed by demethylmenaquinone methyltransferase / 2-methoxy-6-polyprenyl-1,4-benzoquinol methylase: B0X71_11455.

Modules complete in this genome:
Menaquinone biosynthesis, chorismate (+ polyprenyl-PP) => menaquinol (M00116)
